Aminoacyl-tRNA biosynthesis - Salvelinus fontinalis (brook trout)
KEGG pathway sfon00970
Organism: Salvelinus fontinalis (brook trout) (Eukaryotes > Animals > Fishes > other Teleostei)
Projected from a reference pathway through KEGG orthologs, so not all of it need apply to this organism.
Class: Genetic Information Processing > Translation

Reactions
  L-Tyrosine => L-Tyrosyl-tRNA(Tyr). ATP + L-Tyrosine + tRNA(Tyr) <=> AMP + Diphosphate + L-Tyrosyl-tRNA(Tyr) (R02918, EC 6.1.1.1). Catalysed by tyrosyl-tRNA synthetase: yars1 (129842939), yars2 (129862672).
  L-Alanine => L-Alanyl-tRNA. ATP + L-Alanine + tRNA(Ala) <=> AMP + Diphosphate + L-Alanyl-tRNA (R03038, EC 6.1.1.7). Catalysed by alanyl-tRNA synthetase: aars2 (129839743), 129862534.
  L-Arginine => L-Arginyl-tRNA(Arg). ATP + L-Arginine + tRNA(Arg) <=> AMP + Diphosphate + L-Arginyl-tRNA(Arg) (R03646, EC 6.1.1.19). Catalysed by arginyl-tRNA synthetase: 129818167, rars2 (129824973), 129868339.
  L-Asparagine => L-Asparaginyl-tRNA(Asn). ATP + L-Asparagine + tRNA(Asn) <=> AMP + Diphosphate + L-Asparaginyl-tRNA(Asn) (R03648, EC 6.1.1.22). Catalysed by asparaginyl-tRNA synthetase: 129812975, 129818037, 129818039, nars2 (129821066).
  L-Asparaginyl-tRNA(Asn) => L-Aspartyl-tRNA(Asn). L-Asparaginyl-tRNA(Asn) + L-Glutamate + Orthophosphate + ADP <=> L-Aspartyl-tRNA(Asn) + L-Glutamine + ATP + H2O (R04212, EC 6.3.5.6). Catalysed by aspartyl-tRNA(Asn)/glutamyl-tRNA(Gln) amidotransferase subunit A: qrsl1 (129812671); aspartyl-tRNA(Asn)/glutamyl-tRNA(Gln) amidotransferase subunit B: 129841551; aspartyl-tRNA(Asn)/glutamyl-tRNA(Gln) amidotransferase subunit C: gatc (129853656).
  L-Cysteine => L-Cysteinyl-tRNA(Cys). ATP + L-Cysteine + tRNA(Cys) <=> AMP + Diphosphate + L-Cysteinyl-tRNA(Cys) (R03650, EC 6.1.1.16). Catalysed by cysteinyl-tRNA synthetase: cars1 (129834175), cars2 (129840330).
  L-Glutamine => Glutaminyl-tRNA. ATP + L-Glutamine + tRNA(Gln) <=> AMP + Diphosphate + Glutaminyl-tRNA (R03652, EC 6.1.1.18). Catalysed by glutaminyl-tRNA synthetase: qars1 (129861045).
  Glutaminyl-tRNA => L-Glutamyl-tRNA(Gln). Glutaminyl-tRNA + L-Glutamate + Orthophosphate + ADP <=> L-Glutamyl-tRNA(Gln) + L-Glutamine + ATP + H2O (R03905, EC 6.3.5.7). Catalysed by aspartyl-tRNA(Asn)/glutamyl-tRNA(Gln) amidotransferase subunit A: qrsl1; aspartyl-tRNA(Asn)/glutamyl-tRNA(Gln) amidotransferase subunit B: 129841551; aspartyl-tRNA(Asn)/glutamyl-tRNA(Gln) amidotransferase subunit C: gatc.
  Glycine => Glycyl-tRNA(Gly). ATP + Glycine + tRNA(Gly) <=> AMP + Diphosphate + Glycyl-tRNA(Gly) (R03654, EC 6.1.1.14). Catalysed by glycyl-tRNA synthetase: gars1 (129823293).
  L-Histidine => L-Histidyl-tRNA(His). ATP + L-Histidine + tRNA(His) <=> AMP + Diphosphate + L-Histidyl-tRNA(His) (R03655, EC 6.1.1.21). Catalysed by histidyl-tRNA synthetase: 129827839.
  L-Isoleucine => L-Isoleucyl-tRNA(Ile). ATP + L-Isoleucine + tRNA(Ile) <=> AMP + Diphosphate + L-Isoleucyl-tRNA(Ile) (R03656, EC 6.1.1.5). Catalysed by isoleucyl-tRNA synthetase: iars2 (129811485), iars1 (129815796).
  L-Leucine => L-Leucyl-tRNA. ATP + L-Leucine + tRNA(Leu) <=> AMP + Diphosphate + L-Leucyl-tRNA (R03657, EC 6.1.1.4). Catalysed by leucyl-tRNA synthetase: 129821294, lars2 (129857350).
  L-Lysine => L-Lysyl-tRNA. ATP + L-Lysine + tRNA(Lys) <=> AMP + Diphosphate + L-Lysyl-tRNA (R03658, EC 6.1.1.6). Catalysed by lysyl-tRNA synthetase, class II: 129834447, 129854277.
  L-Methionine => L-Methionyl-tRNA. ATP + L-Methionine + tRNA(Met) <=> AMP + Diphosphate + L-Methionyl-tRNA (R03659, EC 6.1.1.10). Catalysed by methionyl-tRNA synthetase: mars1 (129851501), mars2 (129858189).
  L-Methionyl-tRNA + 10-Formyltetrahydrofolate <=> Tetrahydrofolate + N-Formylmethionyl-tRNA (R03940, EC 2.1.2.9). Catalysed by methionyl-tRNA formyltransferase: 129834750.
  L-Phenylalanine => L-Phenylalanyl-tRNA(Phe). ATP + L-Phenylalanine + tRNA(Phe) <=> AMP + Diphosphate + L-Phenylalanyl-tRNA(Phe) (R03660, EC 6.1.1.20). Catalysed by phenylalanyl-tRNA synthetase alpha chain: 129822808, 129826407, 129833357; phenylalanyl-tRNA synthetase beta chain: 129822337, 129831806.
  L-Proline => L-Prolyl-tRNA(Pro). ATP + L-Proline + tRNA(Pro) <=> AMP + Diphosphate + L-Prolyl-tRNA(Pro) (R03661, EC 6.1.1.15). Catalysed by prolyl-tRNA synthetase: pars2 (129810760), 129855512; bifunctional glutamyl/prolyl-tRNA synthetase: 129812555, 129834316.
  L-Serine => L-Seryl-tRNA(Ser). ATP + L-Serine + tRNA(Ser) <=> AMP + Diphosphate + L-Seryl-tRNA(Ser) (R03662, EC 6.1.1.11). Catalysed by seryl-tRNA synthetase: 129829587, sars2 (129832240), 129860465.
  L-Threonine => L-Threonyl-tRNA(Thr). ATP + L-Threonine + tRNA(Thr) <=> AMP + Diphosphate + L-Threonyl-tRNA(Thr) (R03663, EC 6.1.1.3). Catalysed by threonyl-tRNA synthetase: 129834681, 129837694, 129841862, tars1 (129853032), 129854436.
  L-Tryptophan => L-Tryptophanyl-tRNA(Trp). ATP + L-Tryptophan + tRNA(Trp) <=> AMP + Diphosphate + L-Tryptophanyl-tRNA(Trp) (R03664, EC 6.1.1.2). Catalysed by tryptophanyl-tRNA synthetase: 129811345, 129821586.
  L-Valine => L-Valyl-tRNA(Val). ATP + L-Valine + tRNA(Val) <=> AMP + Diphosphate + L-Valyl-tRNA(Val) (R03665, EC 6.1.1.9). Catalysed by valyl-tRNA synthetase: vars2 (129820280), 129838067, 129857573.
  L-Aspartate => L-Aspartyl-tRNA(Asp). tRNA(Asp) + L-Aspartate + ATP <=> L-Aspartyl-tRNA(Asp) + Diphosphate + AMP (R05577, EC 6.1.1.12). Catalysed by aspartyl-tRNA synthetase: dars2 (129824008); aspartyl-tRNA synthetase: 129816361, dars1 (129821354).
  L-Glutamate => L-Glutamyl-tRNA(Glu). tRNA(Glu) + L-Glutamate + ATP <=> L-Glutamyl-tRNA(Glu) + Diphosphate + AMP (R05578, EC 6.1.1.17). Catalysed by glutamyl-tRNA synthetase: ears2 (129839316); bifunctional glutamyl/prolyl-tRNA synthetase: 129812555, 129834316.
  L-Serine => L-Seryl-tRNA(Sec). ATP + L-Serine + tRNA(Sec) <=> AMP + Diphosphate + L-Seryl-tRNA(Sec) (R08218, EC 6.1.1.11). Catalysed by seryl-tRNA synthetase: 129829587, sars2, 129860465.
  L-Seryl-tRNA(Sec) => O-Phosphoseryl-tRNA(Sec). L-Seryl-tRNA(Sec) + ATP <=> O-Phosphoseryl-tRNA(Sec) + ADP (R08223, EC 2.7.1.164). Catalysed by O-phosphoseryl-tRNA(Sec) kinase: 129845837, 129845972.
  O-Phosphoseryl-tRNA(Sec) => L-Selenocysteinyl-tRNA(Sec). O-Phosphoseryl-tRNA(Sec) + Selenophosphoric acid + H2O <=> L-Selenocysteinyl-tRNA(Sec) + 2 Orthophosphate (R08224, EC 2.9.1.2). Catalysed by O-phospho-L-seryl-tRNASec:L-selenocysteinyl-tRNA synthase: sepsecs (129865648).
